# Oxidative phosphorylation - Plasmodium vinckei vinckei
KEGG pathway pvv00190
Organism: Plasmodium vinckei vinckei (Eukaryotes > Protists > Alveolates > Apicomplexans)
Genes are placed on KEGG's reference pathway by orthology. The organism may not use every step.
Class: Metabolism > Energy metabolism

Reactions:
- Succinate + Quinone => Fumarate + Hydroquinone. Quinone + Succinate <=> Hydroquinone + Fumarate (R02164, EC 1.3.5.1). Catalysed by succinate dehydrogenase (ubiquinone) flavoprotein subunit: PVVCY_0501870; succinate dehydrogenase (ubiquinone) iron-sulfur subunit: PVVCY_1403080.
- Ubiquinone + Succinate <=> Ubiquinol + Fumarate (R13223, EC 1.3.5.1). Catalysed by succinate dehydrogenase (ubiquinone) flavoprotein subunit: PVVCY_0501870; succinate dehydrogenase (ubiquinone) iron-sulfur subunit: PVVCY_1403080.

Other genes on the map:
- PVVCY_0801340: type II NADH:ubiquinone oxidoreductase, putative [K03885; EC 1.6.5.9]
- PVVCY_1300510: ubiquinol-cytochrome c reductase iron-sulfur subunit, putative [K00411; EC 7.1.1.8]
- PVVCY_MIT_0100010: cytochrome b [K00412]
- PVVCY_1302780: cytochrome c1 precursor, putative [K00413]
- PVVCY_1002260: ubiquinol-cytochrome c reductase hinge protein, putative [K00416]
- PVVCY_1201150: cytochrome b-c1 complex subunit 7, putative [K00417]
- PVVCY_1203500: protoheme IX farnesyltransferase, putative [K02257; EC 2.5.1.141]
- PVVCY_MIT_0100030: cytochrome c oxidase subunit 3 [K02262]
- PVVCY_MIT_0100020: cytochrome c oxidase subunit I [K02256; EC 7.1.1.9]
- PVVCY_1001860: cytochrome c oxidase subunit 2, putative [K02261]
- PVVCY_0802620: cytochrome c oxidase subunit 5B, putative [K02265]
- PVVCY_0802640: cytochrome c oxidase subunit 6B, putative [K02267]
- PVVCY_1300260: cytochrome c oxidase assembly protein COX11, putative [K02258]
- PVVCY_0801030: cytochrome c oxidase assembly protein COX15, putative [K02259; EC 1.17.99.9]
- PVVCY_0501030: cytochrome c oxidase copper chaperone, putative [K02260]
- PVVCY_1401430: cytochrome c2 precursor,putative [K08738]
- PVVCY_1004340: cytochrome c, putative [K08738]
- PVVCY_0301470: ATP synthase F1, alpha subunit, putative [K02132]
- PVVCY_1405240: ATP synthase subunit beta, mitochondrial, putative [K02133; EC 7.1.2.2]
- PVVCY_1401150: ATP synthase subunit gamma, mitochondrial, putative [K02136]
- PVVCY_0904590: mitochondrial ATP synthase delta subunit, putative [K02134]
- PVVCY_1402360: mitochondrial ATP synthase F1, epsilon subunit, putative [K02135]
- PVVCY_1401020: mitochondrial ATP synthase delta subunit, putative [K02137]
- PVVCY_1000480: ATP synthase subunit C, putative [K02128]
- PVVCY_1401410: V-type proton ATPase catalytic subunit A, putative [K02145; EC 7.1.2.2]
- PVVCY_0800410: V-type proton ATPase subunit B, putative [K02147]
- PVVCY_0200700: V-type proton ATPase subunit C, putative [K02148]
- PVVCY_1305810: V-type proton ATPase subunit D, putative [K02149]
- PVVCY_0803290: V-type proton ATPase subunit E, putative [K02150]
- PVVCY_0903850: V-type proton ATPase subunit F, putative [K02151]
- PVVCY_1304100: V-type proton ATPase subunit G, putative [K02152]
- PVVCY_1400680: V-type proton ATPase subunit H, putative [K02144]
- PVVCY_1202470: vacuolar proton translocating ATPase subunit A, putative [K02154]
- PVVCY_1203490: V-type proton ATPase 16 kDa proteolipid subunit, putative [K02155]
- PVVCY_1103210: V-type proton ATPase 21 kDa proteolipid subunit, putative [K03661]
- PVVCY_1303050: ATP synthase (C/AC39) subunit, putative [K02146]
- PVVCY_0601970: V-type ATPase V0 subunit e, putative [K02153]
- PVVCY_0401520: inorganic pyrophosphatase, putative [K01507; EC 3.6.1.1]

Modules complete in this genome:
- Cytochrome bc1 complex respiratory unit (M00151)
